Organism: Asparagus officinalis
Source: MapMan bin assignment (PLAZA 5.0)

Genes assigned to this bin (1):
- evm.TU.AsparagusV1_03.1567.V1.1

MapMan bin: Cellular respiration > oxidative phosphorylation > cytochrome c oxidase complex > accessory assembly components > component COX11
Identifier: 2.4.5.2.1
Parent bin: Cellular respiration > oxidative phosphorylation > cytochrome c oxidase complex > accessory assembly components
